A KEGG organism pathway
Organism: Corynebacterium aurimucosum (Prokaryotes > Bacteria > Actinomycetota > Corynebacterium)
Genes are placed on KEGG's reference pathway by orthology. The organism may not use every step.

[Reactions]
  5-Aminopentanoate <=> 5-Oxopentanoate. 5-Aminopentanoate + 2-Oxoglutarate <=> 5-Oxopentanoate + L-Glutamate (R02274, EC 2.6.1.48). Catalysed by 4-aminobutyrate aminotransferase / (S)-3-amino-2-methylpropionate transaminase / 5-aminovalerate transaminase: gabT1 (cauri_0643), gabT2 (cauri_0646).
  5-Oxopentanoate <=> Glutarate. 5-Oxopentanoate + NAD+ + H2O <=> Glutarate + NADH + H+ (R02401, EC 1.2.1.20). Catalysed by succinate-semialdehyde dehydrogenase / glutarate-semialdehyde dehydrogenase: gabD1 (cauri_0649), cauri_0952, gabD2 (cauri_2495).
  Glutaryl-CoA => Crotonoyl-CoA. Glutaryl-CoA + Electron-transferring flavoprotein <=> Crotonoyl-CoA + Reduced electron-transferring flavoprotein + CO2 (R02488, EC 1.3.8.6). Catalysed by glutaryl-CoA dehydrogenase: cauri_0583, fadE1 (cauri_0633), fadE2 (cauri_0874).
  Crotonoyl-CoA => (S)-3-Hydroxybutanoyl-CoA. (S)-3-Hydroxybutanoyl-CoA <=> Crotonoyl-CoA + H2O (R03026, EC 4.2.1.17). Catalysed by enoyl-CoA hydratase: echA1 (cauri_0870).
  Acetoacetyl-CoA => Acetyl-CoA. 2 Acetyl-CoA <=> CoA + Acetoacetyl-CoA (R00238, EC 2.3.1.9). Catalysed by acetyl-CoA C-acetyltransferase: bktB (cauri_0586), fadA1 (cauri_0868), fadA2 (cauri_2168).
  Enzyme N6-(dihydrolipoyl)lysine => Enzyme N6-(lipoyl)lysine. Enzyme N6-(dihydrolipoyl)lysine + NAD+ <=> Enzyme N6-(lipoyl)lysine + NADH + H+ (R07618, EC 1.8.1.4). Catalysed by dihydrolipoyl dehydrogenase: lpd (cauri_0254).

Name of this pathway: Lysine degradation - Corynebacterium aurimucosum
KEGG pathway car00310
Class: Metabolism > Amino acid metabolism
